Organism: Coriobacterium glomerans PW2. Proteins placed by automatic annotation (unreviewed entries).

Sub-pathway: dUMP from dCTP
Step 1 of 1: dCTP deaminase (dUMP-forming) (EC 3.5.4.30). Genes: dcd (Corgl_0269, F2N756)
  dCTP + 2 H2O = dUMP + NH4(+) + diphosphate [RHEA:19205]

Sub-pathway: dUMP from dCTP (dUTP route)
Step 2 of 2: dUTP diphosphatase (EC 3.6.1.23). Genes: dut (Corgl_0969, F2N7W8)
  dUTP + H2O = dUMP + diphosphate + H(+) [RHEA:10248]

Pathway: dUMP biosynthesis (pyrimidine metabolism) in Coriobacterium glomerans PW2.
